Amino acid metabolism > biosynthesis > glutamate family > glutamate-derived amino acids > gamma-aminobutyrate (GABA)
Oryza sativa ssp. indica, MapMan bin assignment (PLAZA 5.0)

Identifier: 4.1.1.1.3
Parent bin: Amino acid metabolism > biosynthesis > glutamate family > glutamate-derived amino acids
Child terms with annotated genes: Amino acid metabolism > biosynthesis > glutamate family > glutamate-derived amino acids > gamma-aminobutyrate (GABA) > glutamate decarboxylase (5)

Amino acid metabolism > biosynthesis > glutamate family > glutamate-derived amino acids > gamma-aminobutyrate (GABA) > glutamate decarboxylase (5):
- OsR498G0306946900.01
- OsR498G0816265000.01
- OsR498G0305530900.01
- OsR498G0408659400.01
- OsR498G0408661100.01
